Pathway: Sphingolipid metabolism - Colwellia sp. PAMC 21821
KEGG pathway colw00600
Organism: Colwellia sp. PAMC 21821 (Prokaryotes > Bacteria > other Gammaproteobacteria > Colwellia)
Derived from the reference map by orthology, which does not show that the pathway is active here.
Class: Metabolism > Lipid metabolism

## Reactions
Digalactosylceramide => Galactosylceramide. Digalactosylceramide + H2O <=> Galactosylceramide + D-Galactose (R04019, EC 3.2.1.22). Catalysed by alpha-galactosidase: A3Q33_00810.
Lactosylceramide => Glucosylceramide. Lactosylceramide + H2O <=> Glucosylceramide + D-Galactose (R03355, EC 3.2.1.23). Catalysed by beta-galactosidase: A3Q33_17810.
alpha-D-Galactosyl-(1->4)-beta-D-galactosyl-(1->4)-beta-D-glucosyl-(1<->1)-ceramide => Lactosylceramide. alpha-D-Galactosyl-(1->4)-beta-D-galactosyl-(1->4)-beta-D-glucosyl-(1<->1)-ceramide + H2O <=> D-Galactose + Lactosylceramide (R03618, EC 3.2.1.22). Catalysed by alpha-galactosidase: A3Q33_00810.
